Linoleic acid metabolism - Magallana gigas (Pacific oyster)
KEGG pathway crg00591
Organism: Magallana gigas (Pacific oyster) (Eukaryotes > Animals > other Protostomes > Mollusks)
Derived from the reference map by orthology, which does not show that the pathway is active here.
Class: Metabolism > Lipid metabolism

Reactions:
- Phosphatidylcholine => Linoleate. Phosphatidylcholine + H2O <=> 1-Acyl-sn-glycero-3-phosphocholine + Linoleate (R07064, EC 3.1.1.4). Catalysed by secretory phospholipase A2: 105324175, 105335483, 105335487, 105343298, 105344317; cytosolic phospholipase A2: 105340783, 105344257; calcium-independent phospholipase A2: 105325995, 117692099; HRAS-like suppressor 3: 105318441, 105318442, 117681088, 117681089, 117681092, 117681094, 117681220, 117687922, 136271818, 136272990.
- Linoleate => 9(10)-EpOME. Linoleate + Oxygen + NADPH + H+ <=> 9(10)-EpOME + NADP+ + H2O (R07055, EC 1.14.14.1). Catalysed by cytochrome P450 family 2 subfamily C: 105333836; cytochrome P450 family 2 subfamily J: 105329932, 105332463, 105333819, 117689293, 117689294; cytochrome P450 family 3 subfamily A: 105320785, 105320786, 105322665, 105325143, 105331505, 105335480, 105335491, 105343044, 105344634, 105345458, 105347766, 105348863, 117685407, 117687816; cytochrome P450 family 2 subfamily C8: 105344043.
- Linoleate => 12(13)-EpOME. Linoleate + Oxygen + NADPH + H+ <=> 12(13)-EpOME + NADP+ + H2O (R07056, EC 1.14.14.1). Catalysed by cytochrome P450 family 2 subfamily C: 105333836; cytochrome P450 family 2 subfamily J: 105329932, 105332463, 105333819, 117689293, 117689294; cytochrome P450 family 3 subfamily A: 105320785, 105320786, 105322665, 105325143, 105331505, 105335480, 105335491, 105343044, 105344634, 105345458, 105347766, 105348863, 117685407, 117687816; cytochrome P450 family 2 subfamily C8: 105344043.
